Sulfur relay system - Streptomyces rochei
KEGG pathway srj04122
Organism: Streptomyces rochei (Prokaryotes > Bacteria > Actinomycetota > Streptomyces)
Genes are placed on KEGG's reference pathway by orthology. The organism may not use every step.
Class: Genetic Information Processing > Folding, sorting and degradation

Interactions and regulation (reference wiring, genes placed by orthology)
* Key: -> activation, -| inhibition, => induced expression, =| repressed expression, --- binding, -+- dissociation, ..> indirect effect, -/- lost interaction, ... state change.
* SRO_2343 [iscS]/SRO_5306 [iscS] -> SRO_1979 [TST]/SRO_3972 [TST]
* SRO_2343 [iscS]/SRO_5306 [iscS] -> SRO_2634 [moeZR]

Genes
* SRO_2341: tRNA 2-thiouridine(34) synthase MnmA [K00566; EC 2.8.1.13]
* SRO_1979: sulfurtransferase [K01011; EC 2.8.1.1, 2.8.1.2]
* SRO_3972: sulfurtransferase [K01011; EC 2.8.1.1, 2.8.1.2]
* SRO_5350: sulfur carrier protein [K03154]
* SRO_2608: molybdopterin biosynthesis protein MoeE [K03635; EC 2.8.1.12]
* SRO_4295: cyclic pyranopterin monophosphate synthase MoaC [K03637; EC 4.6.1.17]
* SRO_5643: GTP 3',8-cyclase MoaA [K03639; EC 4.1.99.22]
* SRO_2343: cysteine desulfurase [K04487; EC 2.8.1.7]
* SRO_5306: cysteine desulfurase [K04487; EC 2.8.1.7]
* SRO_4570: peptidase [K21140; EC 3.13.1.6]
* SRO_2634: adenylyltransferase\/sulfurtransferase MoeZ [K21147; EC 2.7.7.80, 2.7.7.-, 2.8.1.11, 2.8.1.-]
* SRO_4572: cysteine synthase [K21148; EC 2.5.1.113]
